One carbon pool by folate - Zeus faber (John dory)
KEGG pathway zfa00670
Organism: Zeus faber (John dory) (Eukaryotes > Animals > Fishes > Zeiformes)
The steps and any description are KEGG's general ones. This genome's genes are matched to them by orthology.
Only part of this genome's gene assignments is listed here.
Class: Metabolism > Metabolism of cofactors and vitamins

Betaine metabolism, animals, betaine => glycine (module M00974, complete in this genome):
Step 1: Betaine => N,N-Dimethylglycine. Betaine + L-Homocysteine <=> N,N-Dimethylglycine + L-Methionine (R02821, EC 2.1.1.5). Catalysed by betaine-homocysteine S-methyltransferase: LOC307232231 (307232231), LOC307232418 (307232418), LOC307233028 (307233028), LOC307242893 (307242893).
Step 2: N,N-Dimethylglycine => Sarcosine. Reaction R01565.
Step 3: Sarcosine => Glycine. Sarcosine + Tetrahydrofolate + Electron-transferring flavoprotein <=> Glycine + 5,10-Methylenetetrahydrofolate + Reduced electron-transferring flavoprotein (R00611, EC 1.5.8.3). Catalysed by sarcosine dehydrogenase: sardh (307243385).

Methionine degradation (module M00035, partly present):
Step 1: L-Methionine => S-Adenosyl-L-methionine. Orthophosphate + Diphosphate + S-Adenosyl-L-methionine <=> ATP + L-Methionine + H2O (R00177, EC 2.5.1.6). Catalysed by S-adenosylmethionine synthetase: mat2ab (307232783), mat2b (307239720), mat1a (307242504), mat2al (307243213), mat2aa (307243473), LOC307245806 (307245806).
Step 2: S-Adenosyl-L-methionine => S-Adenosyl-L-homocysteine. Reaction R04858.
Step 3: S-Adenosyl-L-homocysteine => L-Homocysteine. Reaction R00192.
Step 4: L-Serine + L-Homocysteine => L-Cystathionine. L-Serine + L-Homocysteine <=> L-Cystathionine + H2O (R01290, EC 4.2.1.22). Catalysed by cystathionine beta-synthase: cbsa (307227373), cbsb (307243694).

Further reactions:
  Tetrahydrofolate <=> 5,10-Methylenetetrahydrofolate. [Protein]-S8-aminomethyldihydrolipoyllysine + Tetrahydrofolate <=> Dihydrolipoylprotein + 5,10-Methylenetetrahydrofolate + Ammonia (R04125, EC 2.1.2.10). Catalysed by glycine cleavage system T protein (aminomethyltransferase): amt (307241800).
  5,10-Methylenetetrahydrofolate => 5-Methyltetrahydrofolate. 5-Methyltetrahydrofolate + NADP+ <=> 5,10-Methylenetetrahydrofolate + NADPH + H+ (R01224, EC 1.5.1.53). Catalysed by methylenetetrahydrofolate reductase (NADPH): mthfr (307241709).
  5,10-Methenyltetrahydrofolate => Folinic acid. Folinic acid <=> 5,10-Methenyltetrahydrofolate + H2O (R02300, EC 2.1.2.10). Catalysed by glycine cleavage system T protein (aminomethyltransferase): amt.
  5,10-Methenyltetrahydrofolate => Tetrahydrofolate. 5'-Phosphoribosylglycinamide + 5,10-Methenyltetrahydrofolate + H2O <=> 5'-Phosphoribosyl-N-formylglycinamide + Tetrahydrofolate (R04326, EC 2.1.2.2). Catalysed by phosphoribosylamine--glycine ligase / phosphoribosylglycinamide formyltransferase / phosphoribosylformylglycinamidine cyclo-ligase: gart (307248247).
  10-Formyltetrahydrofolate <=> Tetrahydrofolate. 10-Formyltetrahydrofolate + 5'-Phosphoribosylglycinamide <=> Tetrahydrofolate + 5'-Phosphoribosyl-N-formylglycinamide (R04325, EC 2.1.2.2). Catalysed by phosphoribosylamine--glycine ligase / phosphoribosylglycinamide formyltransferase / phosphoribosylformylglycinamidine cyclo-ligase: gart.
  L-Homocysteine => L-Methionine. S-Methyl-L-methionine + L-Homocysteine <=> 2 L-Methionine (R11063, EC 2.1.1.10). Catalysed by homocysteine S-methyltransferase: LOC307237079 (307237079).

Other genes on the map:
  dld (307232123): dihydrolipoyl dehydrogenase [K00382; EC 1.8.1.4]

Modules complete in this genome:
  Betaine metabolism, animals, betaine => glycine (M00974)
